Riboflavin metabolism - Methylococcus geothermalis
KEGG pathway metu00740
Organism: Methylococcus geothermalis (Prokaryotes > Bacteria > other Gammaproteobacteria > Methylococcus)
Genes are placed on KEGG's reference pathway by orthology. The organism may not use every step.
Class: Metabolism > Metabolism of cofactors and vitamins

Riboflavin biosynthesis, plants and bacteria, GTP => riboflavin/FMN/FAD (module M00125, partly present):
1) GTP => 2,5-Diamino-6-(5-phospho-D-ribosylamino)pyrimidin-4(3H)-one. GTP + 4 H2O <=> Formate + 2,5-Diamino-6-(5-phospho-D-ribosylamino)pyrimidin-4(3H)-one + 2 Orthophosphate (R00425, EC 3.5.4.25). Catalysed by GTP cyclohydrolase II: ribA (GNH96_05545); 3,4-dihydroxy 2-butanone 4-phosphate synthase / GTP cyclohydrolase II: ribB (GNH96_07395).
2) 2,5-Diamino-6-(5-phospho-D-ribosylamino)pyrimidin-4(3H)-one => 5-Amino-6-(5'-phosphoribosylamino)uracil. 2,5-Diamino-6-(5-phospho-D-ribosylamino)pyrimidin-4(3H)-one + H2O <=> 5-Amino-6-(5'-phosphoribosylamino)uracil + Ammonia (R03459, EC 3.5.4.26). Catalysed by diaminohydroxyphosphoribosylaminopyrimidine deaminase / 5-amino-6-(5-phosphoribosylamino)uracil reductase: ribD (GNH96_07385).
3) 5-Amino-6-(5'-phosphoribosylamino)uracil => 5-Amino-6-(5'-phospho-D-ribitylamino)uracil. 5-Amino-6-(5'-phospho-D-ribitylamino)uracil + NADP+ <=> 5-Amino-6-(5'-phosphoribosylamino)uracil + NADPH + H+ (R03458, EC 1.1.1.193). Catalysed by diaminohydroxyphosphoribosylaminopyrimidine deaminase / 5-amino-6-(5-phosphoribosylamino)uracil reductase: ribD.
4) 5-Amino-6-(5'-phospho-D-ribitylamino)uracil => 5-Amino-6-(1-D-ribitylamino)uracil. Reaction R07280. No gene is listed for this step.
5) New starting compound: D-Ribulose 5-phosphate => L-3,4-Dihydroxybutan-2-one 4-phosphate. D-Ribulose 5-phosphate <=> L-3,4-Dihydroxybutan-2-one 4-phosphate + Formate (R07281, EC 4.1.99.12). Catalysed by 3,4-dihydroxy 2-butanone 4-phosphate synthase / GTP cyclohydrolase II: ribB.
6) 5-Amino-6-(1-D-ribitylamino)uracil + L-3,4-Dihydroxybutan-2-one 4-phosphate => 6,7-Dimethyl-8-(D-ribityl)lumazine. 5-Amino-6-(1-D-ribitylamino)uracil + L-3,4-Dihydroxybutan-2-one 4-phosphate <=> 6,7-Dimethyl-8-(D-ribityl)lumazine + 2 H2O + Orthophosphate (R04457, EC 2.5.1.78). Catalysed by 6,7-dimethyl-8-ribityllumazine synthase: ribE (GNH96_07400).
7) 6,7-Dimethyl-8-(D-ribityl)lumazine => Riboflavin. 2 6,7-Dimethyl-8-(D-ribityl)lumazine <=> Riboflavin + 5-Amino-6-(1-D-ribitylamino)uracil (R00066, EC 2.5.1.9). Catalysed by riboflavin synthase: GNH96_06645, GNH96_07390.
8) Riboflavin => FMN. ATP + Riboflavin <=> ADP + FMN (R00549, EC 2.7.1.26). Catalysed by riboflavin kinase / FMN adenylyltransferase: ribF (GNH96_08335).
9) FMN => FAD. ATP + FMN <=> Diphosphate + FAD (R00161, EC 2.7.7.2). Catalysed by riboflavin kinase / FMN adenylyltransferase: ribF.

Further reactions:
* FMN => Riboflavin. FMN + H2O <=> Riboflavin + Orthophosphate (R00548, EC 3.1.3.2). Catalysed by acid phosphatase (class A): GNH96_10045.
* Dimethylallyl phosphate + Reduced FMN => Prenylated FMNH2. Dimethylallyl phosphate + Reduced FMN <=> Prenylated FMNH2 + Orthophosphate (R11225, EC 2.5.1.129). Catalysed by flavin prenyltransferase: GNH96_09825.
* Dimethylallyl diphosphate => Dimethylallyl phosphate. Dimethylallyl diphosphate + H2O <=> Dimethylallyl phosphate + Orthophosphate (R12896, EC 3.6.1.-). Catalysed by ADP-ribose diphosphatase: GNH96_09265.

Compounds on the reference map, across all species:
FAD; GTP; FMN; D-Ribulose 5-phosphate; Dimethylallyl diphosphate; Riboflavin; Ribitol; Reduced riboflavin; 5-Amino-6-(5'-phosphoribosylamino)uracil; 2,5-Diamino-6-(5-phospho-D-ribosylamino)pyrimidin-4(3H)-one; FADH2; Prenol; Lumichrome; Reduced FMN; Dimethylbenzimidazole; 6,7-Dimethyl-8-(D-ribityl)lumazine; 5-Amino-6-(5'-phospho-D-ribitylamino)uracil; 5-Amino-6-(1-D-ribitylamino)uracil; 7-Hydroxy-6-methyl-8-ribityllumazine; L-3,4-Dihydroxybutan-2-one 4-phosphate; 2-Amino-5-formylamino-6-(5-phospho-D-ribosylamino)pyrimidin-4(3H)-one; 2,5-Diamino-6-(5-phospho-D-ribitylamino)pyrimidin-4(3H)-one; Dimethylallyl phosphate; Prenylated FMNH2

Related pathways:
* Pentose phosphate pathway; Pentose and glucuronate interconversions; Purine metabolism; Porphyrin metabolism; Terpenoid backbone biosynthesis
